Galactose metabolism in Hydrogenophaga pseudoflava NBRC 102511
Subsystem of EMBL GEMs Hydrogenophaga pseudoflava NBRC 102511, a genome-scale metabolic model of Hydrogenophaga pseudoflava NBRC 102511. It holds 3 reactions.
The model file names no subsystems; reactions are grouped by the subsystem or pathway that their identifiers have in BiGG, VMH, KEGG or MetaCyc, so a group may be only a fragment of its pathway.

reaction | equation | compartment | EC | gene rule | PMID
Galactose 1 phosphate uridylyltransferase | Alpha-D-Galactose 1-phosphate + H+ + UTP <=> Diphosphate + UDPgalactose | cytosol | 2.7.7.64 | - | -
Beta-glucuronidase (tryptophanyl) | H2O + Tryptophanyl-beta-D-glucuronide => D-Glucuronate + H+ + L-Tryptophan | cytosol | - | - | -
Glucuronosyltransferase (tryptophanyl) | L-Tryptophan + UDP-D-glucuronate <=> UDP + Tryptophanyl-beta-D-glucuronide | cytosol | - | - | -